# Tenacibaculum ovolyticum 20-4135-2

Carbohydrate-active enzymes of this genome, by CAZy family (locus or protein name [GenBank protein]).
Taxonomy ID: 104270
Lineage: cellular organisms; Bacteria; Pseudomonadati; FCB group; Bacteroidota/Chlorobiota group; Bacteroidota; Flavobacteriia; Flavobacteriales; Flavobacteriaceae; Tenacibaculum
Glycoside Hydrolases (GH) in 22 proteins; GlycosylTransferases (GT) in 28 proteins; Polysaccharide Lyases (PL) in 1 proteins; Carbohydrate Esterases (CE) in 2 proteins; Carbohydrate-Binding Modules (CBM) in 11 proteins

GH5
  PG911_10580 [WBX75103.1]
GH18
  PG911_05380 [WBX77691.1]
  PG911_05570 [WBX77728.1]
GH18+CBM5
  PG911_10865 [WBX75159.1]
GH18+CBM5+CBM73
  PG911_12795 [WBX75528.1]
GH19
  PG911_16645 [WBX76233.1]
  PG911_16685 [WBX76241.1]
  PG911_08645 [WBX78313.1]
  PG911_08655 [WBX78315.1]
  PG911_08665 [WBX78317.1]
GH20
  PG911_11425 [WBX75269.1]
GH23
  PG911_10035 [WBX74995.1]
GH23+CBM50+CBM50
  PG911_18375 [WBX76556.1]
GH25
  PG911_11175 [WBX75220.1]
GH73+CBM50
  PG911_15170 [WBX75968.1]
GH92
  PG911_06155 [WBX77832.1]
  PG911_06150 [WBX77831.1]
GH109
  PG911_05705 [WBX77753.1]
GH171
  PG911_12540 [WBX75483.1]
GHnc
  PG911_08870 [WBX78358.1]
GHnc+CBM73
  PG911_05055 [WBX77628.1]
GT1
  PG911_10955 [WBX75176.1]
GT2
  PG911_09930 [WBX74975.1]
  PG911_01150 [WBX76896.1]
  PG911_08585 [WBX78301.1]
  PG911_07295 [WBX78053.1]
  PG911_01145 [WBX76895.1]
  PG911_09970 [WBX74983.1]
  PG911_05230 [WBX77661.1]
  PG911_10780 [WBX75142.1]
  PG911_01205 [WBX76906.1]
  PG911_10560 [WBX75099.1]
GT2+GT2
  PG911_08155 [WBX78215.1]
GT4
  PG911_01380 [WBX76939.1]
  PG911_13380 [WBX75643.1]
  PG911_13075 (BshA) [WBX75582.1]
GT5
  PG911_17880 (fragment) [WBX76469.1]
GT19
  PG911_16495 (LpxB) [WBX76203.1]
GT28
  PG911_03010 (MurG) [WBX77247.1]
GT30
  PG911_01920 [WBX77040.1]
GT32
  PG911_09965 [WBX74982.1]
GT51
  PG911_17850 [WBX76463.1]
  PG911_08280 (PbpC) [WBX78240.1]
  PG911_18405 [WBX76562.1]
GT119
  PG911_03005 [WBX77246.1]
  PG911_03155 (RodA) [WBX77273.1]
GTnc
  PG911_13375 [WBX75642.1]
  PG911_02755 [WBX77199.1]
  PG911_10585 [WBX75104.1]
PLnc
  PG911_13490 [WBX75663.1]
CE11
  PG911_09775 [WBX74946.1]
CE14
  PG911_14270 (Bshb1) [WBX75806.1]
CBM32+CBMnc+CBMnc+CBMnc
  PG911_10000 [WBX74989.1]
CBM50
  PG911_01740 (LysM) [WBX77007.1]
CBM50+CBM50+CBM50
  PG911_16185 [WBX76151.1]
CBM73+GH19
  PG911_05060 [WBX77629.1]